Organism: Nicotiana tabacum
Source: PlantRegMap

Genes with the motif in their promoter (1215):
LOC107758961, LOC107759103, LOC107759128, LOC107759228, LOC107759233, LOC107759234, LOC107759292, LOC107759355, LOC107759563, LOC107759826, LOC107759850, LOC107759854, LOC107759927, LOC107760028, LOC107760120, LOC107760147, LOC107760189, LOC107760223, LOC107760291, LOC107760366, LOC107760489, LOC107760531, LOC107760572, LOC107760575, LOC107760610,
LOC107760638, LOC107760755, LOC107760798, LOC107760799, LOC107760805, LOC107760907, LOC107761113, LOC107761147, LOC107761182, LOC107761198, LOC107761304, LOC107761344, LOC107761385, LOC107761458, LOC107761462, LOC107761464, LOC107761594, LOC107761685, LOC107761716, LOC107761719, LOC107761750, LOC107761767, LOC107761777, LOC107761807, LOC107761822,
LOC107761876, LOC107761897, LOC107761951, LOC107761960, LOC107762015, LOC107762024, LOC107762042, LOC107762049, LOC107762100, LOC107762134, LOC107762225, LOC107762226, LOC107762280, LOC107762355, LOC107762406, LOC107762435, LOC107762515, LOC107762677, LOC107762767, LOC107762786, LOC107762807, LOC107762869, LOC107762953, LOC107762961, LOC107763043,
LOC107763054, LOC107763069, LOC107763097, LOC107763135, LOC107763144, LOC107763195, LOC107763293, LOC107763296, LOC107763357, LOC107763364, LOC107763367, LOC107763443, LOC107763576, LOC107763622, LOC107763665, LOC107763681, LOC107763709, LOC107763773, LOC107763777, LOC107763826, LOC107763915, LOC107763938, LOC107764067, LOC107764086, LOC107764160,
LOC107764189, LOC107764204, LOC107764300, LOC107764316, LOC107764348, LOC107764461, LOC107764473, LOC107764478, LOC107764490, LOC107764492, LOC107764515, LOC107764559, LOC107764723, LOC107764854, LOC107765008, LOC107765052, LOC107765053, LOC107765072, LOC107765102, LOC107765145, LOC107765180, LOC107765273, LOC107765297, LOC107765318, LOC107765442,
LOC107765567, LOC107765685, LOC107765715, LOC107765753, LOC107765798, LOC107765861, LOC107765938, LOC107765945, LOC107765954, LOC107766200, LOC107766215, LOC107766273, LOC107766441, LOC107766613, LOC107766918, LOC107766934, LOC107767045, LOC107767085, LOC107767172, LOC107767251, LOC107767435, LOC107767443, LOC107767497, LOC107767578, LOC107767625,
LOC107767657, LOC107767690, LOC107767784, LOC107767908, LOC107768049, LOC107768076, LOC107768106, LOC107768107, LOC107768162, LOC107768291, LOC107768354, LOC107768382, LOC107768408, LOC107768448, LOC107768458, LOC107768518, LOC107768547, LOC107768572, LOC107768586, LOC107768682, LOC107768685, LOC107768724, LOC107768760, LOC107768777, LOC107768829,
LOC107768973, LOC107769029, LOC107769099, LOC107769112, LOC107769146, LOC107769160, LOC107769273, LOC107769350, LOC107769360, LOC107769421, LOC107769654, LOC107769701, LOC107769815, LOC107769822, LOC107769843, LOC107769926, LOC107769948, LOC107770013, LOC107770071, LOC107770273, LOC107770317, LOC107770357, LOC107770446, LOC107770540, LOC107770599,
LOC107770743, LOC107770784, LOC107770796, LOC107770943, LOC107770980, LOC107771015, LOC107771120, LOC107771180, LOC107771226, LOC107771295, LOC107771296, LOC107771344, LOC107771393, LOC107771472, LOC107771488, LOC107771549, LOC107771711, LOC107771750, LOC107771793, LOC107771813, LOC107771858, LOC107771892, LOC107771904, LOC107772140, LOC107772184,
LOC107772227, LOC107772268, LOC107772270, LOC107772394, LOC107772672, LOC107772709, LOC107772798, LOC107772806, LOC107772909, LOC107773030, LOC107773173, LOC107773264, LOC107773268, LOC107773287, LOC107773293, LOC107773359, LOC107773605, LOC107773643, LOC107773661, LOC107773681, LOC107773782, LOC107773786, LOC107773861, LOC107773888, LOC107773892,
LOC107773932, LOC107773974, LOC107773980, LOC107774019, LOC107774053, LOC107774088, LOC107774100, LOC107774146, LOC107774247, LOC107774260, LOC107774367, LOC107774481, LOC107774790, LOC107774821, LOC107774857, LOC107774911, LOC107775074, LOC107775081, LOC107775146, LOC107775242, LOC107775246, LOC107775311, LOC107775347, LOC107775456, LOC107775457,
LOC107775514, LOC107775556, LOC107775573, LOC107775646, LOC107775684, LOC107775765, LOC107775812, LOC107775830, LOC107775835, LOC107776034, LOC107776062, LOC107776093, LOC107776129, LOC107776156, LOC107776165, LOC107776169, LOC107776194, LOC107776336, LOC107776366, LOC107776473, LOC107776517, LOC107776603, LOC107776612, LOC107776619, LOC107776639,
LOC107776695, LOC107776949, LOC107776951, LOC107776953, LOC107777090, LOC107777113, LOC107777126, LOC107777167, LOC107777170, LOC107777192, LOC107777265, LOC107777281, LOC107777336, LOC107777338, LOC107777509, LOC107777533, LOC107777579, LOC107777606, LOC107777667, LOC107777733, LOC107777812, LOC107777986, LOC107778012, LOC107778033, LOC107778115,
LOC107778199, LOC107778292, LOC107778321, LOC107778404, LOC107778538, LOC107778545, LOC107778554, LOC107778579, LOC107778712, LOC107778713, LOC107778762, LOC107778803, LOC107778877, LOC107778881, LOC107778882, LOC107778928, LOC107778945, LOC107778982, LOC107779028, LOC107779206, LOC107779255, LOC107779331, LOC107779409, LOC107779416, LOC107779455,
LOC107779664, LOC107779666, LOC107779694, LOC107779824, LOC107779858, LOC107779980, LOC107780140, LOC107780143, LOC107780260, LOC107780261, LOC107780279, LOC107780305, LOC107780344, LOC107780642, LOC107780812, LOC107780839, LOC107780963, LOC107780975, LOC107781082, LOC107781212, LOC107781218, LOC107781442, LOC107781629, LOC107781715, LOC107781741,
LOC107781769, LOC107781772, LOC107781782, LOC107781831, LOC107781896, LOC107781928, LOC107781937, LOC107781959, LOC107782006, LOC107782007, LOC107782045, LOC107782164, LOC107782268, LOC107782274, LOC107782397, LOC107782453, LOC107782503, LOC107782515, LOC107782540, LOC107782597, LOC107782609, LOC107782645, LOC107782730, LOC107782860, LOC107782982,
LOC107783075, LOC107783137, LOC107783145, LOC107783158, LOC107783207, LOC107783288, LOC107783289, LOC107783301, LOC107783324, LOC107783325, LOC107783329, LOC107783361, LOC107783427, LOC107783496, LOC107783558, LOC107783573, LOC107783624, LOC107783648, LOC107783709, LOC107784039, LOC107784062, LOC107784067, LOC107784086, LOC107784103, LOC107784142,
LOC107784171, LOC107784176, LOC107784233, LOC107784236, LOC107784267, LOC107784361, LOC107784391, LOC107784413, LOC107784424, LOC107784513, LOC107784576, LOC107785027, LOC107785028, LOC107785077, LOC107785093, LOC107785125, LOC107785138, LOC107785194, LOC107785277, LOC107785349, LOC107785379, LOC107785392, LOC107785550, LOC107785562, LOC107785662,
LOC107785772, LOC107785783, LOC107785900, LOC107785914, LOC107785929, LOC107785949, LOC107785951, LOC107786047, LOC107786081, LOC107786086, LOC107786123, LOC107786230, LOC107786243, LOC107786269, LOC107786343, LOC107786402, LOC107786466, LOC107786490, LOC107786533, LOC107786605, LOC107786636, LOC107786679, LOC107786991, LOC107787105, LOC107787188,
LOC107787287, LOC107787366, LOC107787410, LOC107787589, LOC107787670, LOC107787710, LOC107787738, LOC107787771, LOC107787867, LOC107787896, LOC107787951, LOC107787960, LOC107788184, LOC107788194, LOC107788220, LOC107788292, LOC107788316, LOC107788374, LOC107788435, LOC107788632, LOC107788835, LOC107788942, LOC107788973, LOC107788994, LOC107788997,
LOC107789286, LOC107789336, LOC107789391, LOC107789530, LOC107789548, LOC107789583, LOC107789608, LOC107789637, LOC107789704, LOC107789739, LOC107789741, LOC107789865, LOC107789876, LOC107789975, LOC107789996, LOC107790001, LOC107790036, LOC107790066, LOC107790085, LOC107790172, LOC107790198, LOC107790228, LOC107790255, LOC107790257, LOC107790267,
LOC107790405, LOC107790452, LOC107790509, LOC107790522, LOC107790594, LOC107790812, LOC107790922, LOC107790931, LOC107790937, LOC107791119, LOC107791242, LOC107791353, LOC107791440, LOC107791490, LOC107791600, LOC107791690, LOC107791734, LOC107791757, LOC107791887, LOC107792069, LOC107792088, LOC107792098, LOC107792170, LOC107792350, LOC107792454,
LOC107792574, LOC107792699, LOC107792805, LOC107792842, LOC107792878, LOC107792926, LOC107792940, LOC107792972, LOC107793127, LOC107793130, LOC107793196, LOC107793271, LOC107793347, LOC107793394, LOC107793453, LOC107793594, LOC107793674, LOC107793738, LOC107793832, LOC107793957, LOC107794107, LOC107794204, LOC107794302, LOC107794359, LOC107794401,
LOC107794485, LOC107794536, LOC107794549, LOC107794604, LOC107794626, LOC107794651, LOC107794663, LOC107794679, LOC107794681, LOC107794697, LOC107794710, LOC107794713, LOC107794832, LOC107794920, LOC107794982, LOC107795011, LOC107795069, LOC107795080, LOC107795166, LOC107795234, LOC107795352, LOC107795535, LOC107795546, LOC107795598, LOC107795613,
LOC107795718, LOC107795728, LOC107795786, LOC107795816, LOC107795873, LOC107795926, LOC107795927, LOC107796012, LOC107796039, LOC107796045, LOC107796046, LOC107796117, LOC107796119, LOC107796137, LOC107796238, LOC107796417, LOC107796477, LOC107796489, LOC107796504, LOC107796553, LOC107796681, LOC107796989, LOC107797177, LOC107797214, LOC107797239,
LOC107797266, LOC107797270, LOC107797284, LOC107797429, LOC107797445, LOC107797513, LOC107797610, LOC107797634, LOC107797647, LOC107797689, LOC107797752, LOC107797811, LOC107797865, LOC107797924, LOC107797929, LOC107797961, LOC107797976, LOC107798012, LOC107798016, LOC107798060, LOC107798255, LOC107798279, LOC107798514, LOC107798532, LOC107798654,
LOC107798734, LOC107798760, LOC107798771, LOC107798838, LOC107798875, LOC107798951, LOC107798957, LOC107798962, LOC107799096, LOC107799153, LOC107799213, LOC107799330, LOC107799372, LOC107799381, LOC107799559, LOC107799573, LOC107799687, LOC107799694, LOC107799861, LOC107799862, LOC107799920, LOC107799975, LOC107800065, LOC107800125, LOC107800151,
LOC107800196, LOC107800210, LOC107800469, LOC107800484, LOC107800549, LOC107800571, LOC107800642, LOC107800655, LOC107800666, LOC107800711, LOC107800743, LOC107800879, LOC107800887, LOC107800927, LOC107800954, LOC107800989, LOC107801101, LOC107801257, LOC107801264, LOC107801274, LOC107801278, LOC107801372, LOC107801384, LOC107801464, LOC107801474,
LOC107801503, LOC107801607, LOC107801623, LOC107801627, LOC107801665, LOC107801682, LOC107801703, LOC107801707, LOC107801760, LOC107801786, LOC107801829, LOC107802125, LOC107802234, LOC107802335, LOC107802402, LOC107802409, LOC107802415, LOC107802452, LOC107802551, LOC107802575, LOC107802666, LOC107802705, LOC107802746, LOC107802820, LOC107802840,
LOC107803024, LOC107803081, LOC107803092, LOC107803105, LOC107803136, LOC107803147, LOC107803233, LOC107803241, LOC107803275, LOC107803315, LOC107803319, LOC107803397, LOC107803415, LOC107803433, LOC107803536, LOC107803669, LOC107803679, LOC107803737, LOC107803747, LOC107803763, LOC107803829, LOC107803978, LOC107803979, LOC107803993, LOC107804084,
LOC107804107, LOC107804122, LOC107804182, LOC107804220, LOC107804226, LOC107804238, LOC107804243, LOC107804250, LOC107804297, LOC107804366, LOC107804501, LOC107804861, LOC107804928, LOC107804967, LOC107804977, LOC107805146, LOC107805158, LOC107805231, LOC107805369, LOC107805403, LOC107805502, LOC107805512, LOC107805589, LOC107805616, LOC107805657,
LOC107805722, LOC107805843, LOC107805887, LOC107805972, LOC107806064, LOC107806118, LOC107806162, LOC107806424, LOC107806437, LOC107806463, LOC107806605, LOC107806830, LOC107806879, LOC107806900, LOC107806948, LOC107807022, LOC107807049, LOC107807093, LOC107807171, LOC107807191, LOC107807226, LOC107807241, LOC107807346, LOC107807375, LOC107807499,
LOC107807513, LOC107807521, LOC107807716, LOC107807898, LOC107807907, LOC107807930, LOC107807966, LOC107808009, LOC107808139, LOC107808153, LOC107808191, LOC107808250, LOC107808309, LOC107808311, LOC107808315, LOC107808316, LOC107808349, LOC107808388, LOC107808477, LOC107808507, LOC107808573, LOC107808614, LOC107808809, LOC107808819, LOC107808864,
LOC107808886, LOC107808916, LOC107809028, LOC107809073, LOC107809122, LOC107809137, LOC107809248, LOC107809298, LOC107809395, LOC107809455, LOC107809511, LOC107809719, LOC107809759, LOC107809907, LOC107810015, LOC107810073, LOC107810081, LOC107810150, LOC107810183, LOC107810298, LOC107810355, LOC107810449, LOC107810487, LOC107810544, LOC107810700,
LOC107810718, LOC107810795, LOC107810831, LOC107810935, LOC107810944, LOC107811010, LOC107811032, LOC107811070, LOC107811125, LOC107811262, LOC107811269, LOC107811270, LOC107811283, LOC107811404, LOC107811456, LOC107811531, LOC107811593, LOC107811633, LOC107811669, LOC107811734, LOC107811766, LOC107812026, LOC107812112, LOC107812157, LOC107812419,
LOC107812552, LOC107812646, LOC107812670, LOC107812774, LOC107812797, LOC107812814, LOC107812994, LOC107813021, LOC107813104, LOC107813175, LOC107813201, LOC107813261, LOC107813336, LOC107813407, LOC107813417, LOC107813420, LOC107813552, LOC107813591, LOC107813649, LOC107813719, LOC107813843, LOC107813890, LOC107814056, LOC107814132, LOC107814174,
LOC107814180, LOC107814233, LOC107814470, LOC107814759, LOC107814818, LOC107814828, LOC107815044, LOC107815045, LOC107815052, LOC107815058, LOC107815115, LOC107815185, LOC107815474, LOC107815579, LOC107815585, LOC107815671, LOC107815675, LOC107815831, LOC107815848, LOC107816134, LOC107816138, LOC107816294, LOC107816378, LOC107816589, LOC107816635,
LOC107816639, LOC107816665, LOC107816817, LOC107816828, LOC107816829, LOC107816832, LOC107816901, LOC107816932, LOC107817228, LOC107817261, LOC107817285, LOC107817403, LOC107817418, LOC107817470, LOC107817476, LOC107817515, LOC107817527, LOC107817709, LOC107817722, LOC107817757, LOC107817774, LOC107817926, LOC107817939, LOC107817977, LOC107818124,
LOC107818157, LOC107818175, LOC107818193, LOC107818238, LOC107818422, LOC107818457, LOC107818505, LOC107818931, LOC107818981, LOC107819016, LOC107819111, LOC107819120, LOC107819133, LOC107819215, LOC107819272, LOC107819273, LOC107819334, LOC107819372, LOC107819373, LOC107819421, LOC107819454, LOC107819515, LOC107819536, LOC107819571, LOC107819675,
LOC107819729, LOC107819855, LOC107819866, LOC107819915, LOC107820012, LOC107820034, LOC107820168, LOC107820209, LOC107820306, LOC107820390, LOC107820428, LOC107820676, LOC107820689, LOC107820694, LOC107820710, LOC107820773, LOC107820825, LOC107820832, LOC107820859, LOC107820868, LOC107820944, LOC107820995, LOC107821007, LOC107821035, LOC107821158,
LOC107821180, LOC107821263, LOC107821382, LOC107821412, LOC107821425, LOC107821502, LOC107821527, LOC107821532, LOC107821578, LOC107821674, LOC107821731, LOC107821930, LOC107821972, LOC107822039, LOC107822097, LOC107822118, LOC107822243, LOC107822314, LOC107822409, LOC107822505, LOC107822567, LOC107822722, LOC107822775, LOC107822776, LOC107822961,
LOC107822992, LOC107823081, LOC107823219, LOC107823387, LOC107823390, LOC107823430, LOC107823473, LOC107823484, LOC107823517, LOC107823554, LOC107823739, LOC107823860, LOC107823889, LOC107824061, LOC107824071, LOC107824140, LOC107824281, LOC107824288, LOC107824385, LOC107824474, LOC107824567, LOC107824652, LOC107824677, LOC107824791, LOC107824811,
LOC107824846, LOC107825127, LOC107825146, LOC107825184, LOC107825190, LOC107825211, LOC107825241, LOC107825250, LOC107825408, LOC107825413, LOC107825490, LOC107825497, LOC107825581, LOC107825658, LOC107825660, LOC107825665, LOC107825750, LOC107825772, LOC107825824, LOC107825842, LOC107825861, LOC107825948, LOC107825968, LOC107825999, LOC107826006,
LOC107826016, LOC107826217, LOC107826257, LOC107826369, LOC107826426, LOC107826441, LOC107826496, LOC107826511, LOC107826533, LOC107826617, LOC107826790, LOC107826836, LOC107826917, LOC107826947, LOC107827045, LOC107827048, LOC107827182, LOC107827267, LOC107827278, LOC107827300, LOC107827399, LOC107827411, LOC107827455, LOC107827475, LOC107827495,
LOC107827498, LOC107827537, LOC107827736, LOC107827737, LOC107827826, LOC107827937, LOC107828061, LOC107828072, LOC107828101, LOC107828106, LOC107828107, LOC107828282, LOC107828317, LOC107828383, LOC107828393, LOC107828521, LOC107828523, LOC107828568, LOC107828687, LOC107828799, LOC107828927, LOC107828960, LOC107828978, LOC107829081, LOC107829121,
LOC107829284, LOC107829369, LOC107829382, LOC107829494, LOC107829535, LOC107829556, LOC107829629, LOC107829712, LOC107829836, LOC107830235, LOC107830265, LOC107830300, LOC107830357, LOC107830384, LOC107830404, LOC107830428, LOC107830432, LOC107830574, LOC107830575, LOC107830587, LOC107830739, LOC107830748, LOC107830963, LOC107830973, LOC107830985,
LOC107831008, LOC107831031, LOC107831046, LOC107831095, LOC107831217, LOC107831268, LOC107831271, LOC107831368, LOC107831370, LOC107831514, LOC107831527, LOC107831583, LOC107831586, LOC107831685, LOC107831744, LOC107831802, LOC107831839, LOC107831867, LOC107831900, LOC107831910, LOC107831912, LOC107831963, LOC107832005, LOC107832113, LOC107832133,
LOC107832186, LOC107832288, LOC107832342, LOC107832370, LOC107832463, LOC107832470, LOC107832578, LOC107832619, LOC107832792, LOC107832801, LOC107832829, orf119b, orf125d, petB, psbH, psbN, rrn26, TRNAA-CGC, TRNAC-ACA, TRNAC-GCA, TRNAD-GUC, TRNAF-GAA, TRNAG-UCC, TRNAI-AAU, TRNAK-CUU,
TRNAK-UUU, TRNAL-CAA, TRNAL-UAA, TRNAM-CAU, TRNAN-GUU, TRNAP-UGG, TRNAS-UGA, TRNAV-AAC, TRNAV-CAC, TRNAV-UAC, TRNAW-CCA, trnC, trnD(guc), trnK(uuu), trnS

Regulon: LOC107818082 targets
